Organism: Arabidopsis thaliana
Source: MapMan bin assignment (MapMan store resource 532)

Genes assigned to this bin (2):
- AT4G32960 (BRISC/BRCA1-A complex protein)
- AT4G32970 (BRISC/BRCA1-A complex protein)

MapMan bin: DNA damage response > homologous recombination repair (HR) > BRCC regulatory holo-complex > BRCA1-A deubiquitination complex > component NBA1
Identifier: 14.3.1.2.3
Parent bin: DNA damage response > homologous recombination repair (HR) > BRCC regulatory holo-complex > BRCA1-A deubiquitination complex
